Prephenate biosynthesis in Hirsutella minnesotensis 3608

Class: Metabolic intermediate biosynthesis. Proteins placed by automatic annotation (unreviewed entries).

Sub-pathway: prephenate from chorismate
Step 1 of 1: chorismate mutase (EC 5.4.99.5). Genes: HIM_08962 (A0A0F7ZM34)
  chorismate = prephenate [RHEA:13897]
